mRNA Editing

Organism: Mus musculus
Source: Reactome R-MMU-75072; GO: mRNA modification (GO:0016556)

Inferred computationally, by protein orthology, from the curated human pathway; names of forms and residue numbers follow that pathway's proteins.

Parent pathway: Metabolism of RNA
Contains the pathways:
- mRNA Editing: C to U Conversion
- mRNA Editing: A to I Conversion

Evidence (PubMed): 11092837, 12139607

Genes (sub-pathways included) (7): A1cf, Adar, Adarb1, Apobec1, Apobec2, Apobec3, Apobec4